Multi-process regulation > calcium-dependent signalling > CBL-CIPK calcium sensor and kinase complex
Oropetium thomaeum, MapMan bin assignment (PLAZA 5.0)

Identifier: 27.7.6
Parent bin: Multi-process regulation > calcium-dependent signalling
Child terms with annotated genes: Multi-process regulation > calcium-dependent signalling > CBL-CIPK calcium sensor and kinase complex > calcium sensor (CBL) (6); Multi-process regulation > calcium-dependent signalling > CBL-CIPK calcium sensor and kinase complex > CBL-dependent protein kinase (CIPK) (26)

Multi-process regulation > calcium-dependent signalling > CBL-CIPK calcium sensor and kinase complex > calcium sensor (CBL) (6):
Ot_Chr1_g11195, Ot_Chr3_g19583, Ot_Chr1_g20069, Ot_Chr10_gn30349, Ot_Chr1_g09210, Ot_Chr2_g10890

Multi-process regulation > calcium-dependent signalling > CBL-CIPK calcium sensor and kinase complex > CBL-dependent protein kinase (CIPK) (26):
Ot_Chr10_g18186, Ot_Chr1_g14399, Ot_Chr2_g06085, Ot_Chr2_g17492, Ot_Chr2_g24758, Ot_Chr2_gn32762, Ot_Chr3_g12582, Ot_Chr3_g17932, Ot_Chr3_g18726, Ot_Chr3_g22943, Ot_Chr3_g25041, Ot_Chr3_g27654, Ot_Chr3_gn34181, Ot_Chr4_g01156, Ot_Chr4_g22591, Ot_Chr4_gn35012, Ot_Chr5_g03322, Ot_Chr5_gn35920, Ot_Chr5_gn36014, Ot_Chr5_gn36157, Ot_Chr7_g10212, Ot_Chr7_g10214, Ot_Chr7_g10422, Ot_Chr7_g27045, Ot_Chr7_gn37960,
Ot_Chr9_g02213
